Menaquinone biosynthesis in Stella humosa ATCC 43930

Genome GCF_006738645.1 (Alphaproteobacteria); 4 of 12 orthologous groups present.

- MenH, 2-succinyl-6-hydroxy-2,4-cyclohexadiene-1-carboxylate synthase (COG0596; EC 4.2.99.20): STVA_RS00255 (WP_123690090.1, 271 aa), STVA_RS00465 (WP_123690051.1, 276 aa), STVA_RS02010 (WP_123695569.1, 292 aa), STVA_RS05155 (WP_123689651.1, 295 aa), STVA_RS08330 (WP_170216394.1, 243 aa), STVA_RS09395 (WP_123688905.1, 271 aa), STVA_RS09530 (WP_123688882.1, 287 aa), STVA_RS11370 (WP_123688067.1, 305 aa), STVA_RS11990 (WP_123688179.1, 284 aa), STVA_RS12665 (WP_123688294.1, 231 aa), STVA_RS13825 (WP_123688506.1, 304 aa), STVA_RS14085 (WP_123688830.1, 383 aa), STVA_RS14135 (WP_170216339.1, 285 aa), STVA_RS14285 (WP_197735633.1, 269 aa), STVA_RS14825 (WP_170216349.1, 283 aa), STVA_RS16695 (WP_123695230.1, 297 aa), STVA_RS16700 (WP_123695232.1, 305 aa), STVA_RS16705 (WP_123695234.1, 303 aa), STVA_RS16710 (WP_170216733.1, 298 aa), STVA_RS18700 (WP_123693273.1, 294 aa), STVA_RS19845 (WP_245978610.1, 245 aa), STVA_RS20380 (WP_123691521.1, 233 aa), STVA_RS23330 (WP_123692583.1, 270 aa), STVA_RS24750 (WP_123691021.1, 262 aa), STVA_RS24770 (WP_123691390.1, 294 aa), STVA_RS25240 (WP_123691369.1, 294 aa), STVA_RS25910 (WP_197735951.1, 316 aa)
- MenE/FadK, O-succinylbenzoic acid-CoA ligase (COG0318; EC 6.2.1.26): STVA_RS01940 (WP_123695546.1, 495 aa), STVA_RS05350 (WP_123689615.1, 580 aa), STVA_RS05735 (WP_123689542.1, 546 aa), STVA_RS06380 (WP_123689430.1, 489 aa), STVA_RS06385 (WP_170216429.1, 493 aa), STVA_RS06740 (WP_170216421.1, 498 aa), STVA_RS06935 (WP_179955440.1, 536 aa), STVA_RS08875 (WP_123688996.1, 503 aa), STVA_RS08880 (WP_123688995.1, 504 aa), STVA_RS08890 (WP_170216384.1, 494 aa), STVA_RS09660 (WP_123688858.1, 544 aa), STVA_RS12900 (WP_170216319.1, 499 aa), STVA_RS12910 (WP_123688340.1, 493 aa), STVA_RS16375 (WP_142235793.1, 587 aa), STVA_RS17975 (WP_123693542.1, 539 aa), STVA_RS17980 (WP_197735668.1, 549 aa), STVA_RS18940 (WP_123693193.1, 547 aa), STVA_RS19445 (WP_123693030.1, 508 aa), STVA_RS19505 (WP_123693010.1, 502 aa), STVA_RS21230 (WP_123691853.1, 539 aa), STVA_RS21865 (WP_197735704.1, 533 aa), STVA_RS24315 (WP_245978358.1, 514 aa), STVA_RS24810 (WP_123691004.1, 542 aa), STVA_RS25145 (WP_123690884.1, 540 aa), STVA_RS26485 (WP_123690425.1, 561 aa), STVA_RS27245 (WP_170216488.1, 471 aa)
- FadM, 1,4-dihydroxy-2-naphthoyl-CoA hydrolase (COG0824; EC 3.1.2.28): STVA_RS22505 (WP_123692301.1, 149 aa), STVA_RS24170 (WP_123691213.1, 167 aa), STVA_RS24625 (WP_197735733.1, 156 aa), STVA_RS24745 (WP_123691023.1, 147 aa)
- Add, 6-amino-6-deoxyfutalosine deaminase (COG1816; EC 3.5.4.40): STVA_RS09995 (WP_123687822.1, 534 aa)
Not found in this genome: MenF (COG1169), MenD (COG1165), MenC (COG1441), MenB (COG0447), MenA (COG1575), MqnA (COG1427), MtnN (COG0775), MqnD (COG2107)
